Organism: Rhodothermus marinus DSM 4252. Proteins placed by automatic annotation (unreviewed entries).

Sub-pathway: UDP from UMP (UMPK route)
Step 1 of 1: UMP kinase (EC 2.7.4.22). Genes: pyrH (Rmar_0009, D0MK05)
  UMP + ATP = UDP + ADP [RHEA:24400]

Sub-pathway: CTP from UDP
Step 2 of 2: CTP synthase (glutamine hydrolyzing) (EC 6.3.4.2). Genes: pyrG (Rmar_2712, D0MGM0)
  UTP + L-glutamine + ATP + H2O = CTP + L-glutamate + ADP + phosphate + 2 H(+) [RHEA:26426]
  UTP + NH4(+) + ATP = CTP + ADP + phosphate + 2 H(+) [RHEA:16597]
  L-glutamine + H2O = L-glutamate + NH4(+) [RHEA:15889]

Pathway: CTP biosynthesis via de novo pathway (pyrimidine metabolism) in Rhodothermus marinus DSM 4252.
